Organism: Thermovibrio guaymasensis. Proteins placed by automatic annotation (unreviewed entries).

Sub-pathway: UDP from UMP (UMPK route)
Step 1 of 1: UMP kinase (EC 2.7.4.22). Genes: pyrH (C7457_1400, A0A420W5Y7)
  UMP + ATP = UDP + ADP [RHEA:24400]

Sub-pathway: CTP from UDP
Step 2 of 2: CTP synthase (glutamine hydrolyzing) (EC 6.3.4.2). Genes: pyrG (C7457_0545, A0A420W8S0)
  UTP + L-glutamine + ATP + H2O = CTP + L-glutamate + ADP + phosphate + 2 H(+) [RHEA:26426]
  L-glutamine + H2O = L-glutamate + NH4(+) [RHEA:15889]
  UTP + NH4(+) + ATP = CTP + ADP + phosphate + 2 H(+) [RHEA:16597]

Pathway: CTP biosynthesis via de novo pathway (pyrimidine metabolism) in Thermovibrio guaymasensis.
